Pathway: Carbapenem biosynthesis - Neisseria sicca
KEGG pathway nsc00332
Organism: Neisseria sicca (Prokaryotes > Bacteria > Betaproteobacteria > Neisseria)
The steps and any description are KEGG's general ones. This genome's genes are matched to them by orthology.
Class: Metabolism > Biosynthesis of other secondary metabolites

[Reactions]
  L-Glutamate => L-Glutamyl 5-phosphate. ATP + L-Glutamate <=> ADP + L-Glutamyl 5-phosphate (R00239, EC 2.7.2.11). Catalysed by glutamate 5-kinase: J7445_09830.
  L-Glutamyl 5-phosphate => L-Glutamate 5-semialdehyde. L-Glutamate 5-semialdehyde + Orthophosphate + NADP+ <=> L-Glutamyl 5-phosphate + NADPH + H+ (R03313, EC 1.2.1.41). Catalysed by glutamate-5-semialdehyde dehydrogenase: J7445_06440.
